Organism: Mus musculus
Source: Rat Genome Database disease ontology annotations
Evidence codes: ISO sequence orthology

Genes annotated directly (1):
- Slc44a1 (solute carrier family 44, member 1): ISO from OMIM; ISO from ClinVar PMID:25741868

Disease: Childhood-onset Neurodegeneration with Ataxia, Tremor, Optic Atrophy, and Cognitive Decline
An autosomal recessive progressive disorder with onset of symptoms in the first decade.
Identifier: DOID:9002043
Synonyms: CONATOC; SLC44A1-RELATED DISORDER
Parent terms: is a neurodegenerative disease; is a optic atrophy; is a Tremor; is a Ataxia
